# Cell cycle organisation > mitosis and meiosis > metaphase to anaphase transition > Anaphase-Promoting Complex/Cyclosome (APC/C)-dependent ubiquitination > APC/C E3 ubiquitin protein ligase complex > arc lamp subcomplex

Organism: Oropetium thomaeum
Source: MapMan bin assignment (PLAZA 5.0)

Cell cycle organisation > mitosis and meiosis > metaphase to anaphase transition > Anaphase-Promoting Complex/Cyclosome (APC/C)-dependent ubiquitination > APC/C E3 ubiquitin protein ligase complex > arc lamp subcomplex > component APC3 (1):
Ot_Chr2_g17428

Cell cycle organisation > mitosis and meiosis > metaphase to anaphase transition > Anaphase-Promoting Complex/Cyclosome (APC/C)-dependent ubiquitination > APC/C E3 ubiquitin protein ligase complex > arc lamp subcomplex > component APC6 (1):
Ot_Chr4_g00634

Cell cycle organisation > mitosis and meiosis > metaphase to anaphase transition > Anaphase-Promoting Complex/Cyclosome (APC/C)-dependent ubiquitination > APC/C E3 ubiquitin protein ligase complex > arc lamp subcomplex > component APC7 (1):
Ot_Chr5_g02928

Cell cycle organisation > mitosis and meiosis > metaphase to anaphase transition > Anaphase-Promoting Complex/Cyclosome (APC/C)-dependent ubiquitination > APC/C E3 ubiquitin protein ligase complex > arc lamp subcomplex > component APC8 (1):
Ot_Chr1_g21253

Identifier: 13.3.3.1.1.2
Parent bin: Cell cycle organisation > mitosis and meiosis > metaphase to anaphase transition > Anaphase-Promoting Complex/Cyclosome (APC/C)-dependent ubiquitination > APC/C E3 ubiquitin protein ligase complex
Child terms with annotated genes: Cell cycle organisation > mitosis and meiosis > metaphase to anaphase transition > Anaphase-Promoting Complex/Cyclosome (APC/C)-dependent ubiquitination > APC/C E3 ubiquitin protein ligase complex > arc lamp subcomplex > component APC3 (1); Cell cycle organisation > mitosis and meiosis > metaphase to anaphase transition > Anaphase-Promoting Complex/Cyclosome (APC/C)-dependent ubiquitination > APC/C E3 ubiquitin protein ligase complex > arc lamp subcomplex > component APC6 (1); Cell cycle organisation > mitosis and meiosis > metaphase to anaphase transition > Anaphase-Promoting Complex/Cyclosome (APC/C)-dependent ubiquitination > APC/C E3 ubiquitin protein ligase complex > arc lamp subcomplex > component APC7 (1); Cell cycle organisation > mitosis and meiosis > metaphase to anaphase transition > Anaphase-Promoting Complex/Cyclosome (APC/C)-dependent ubiquitination > APC/C E3 ubiquitin protein ligase complex > arc lamp subcomplex > component APC8 (1)
